phaeogem Laminaria digitata MALE: chondroitin biosynthesis
Organism: Laminaria digitata
3 reactions and 7 genes.

- a 3-O-[β-D-GlcA-(1→3)-β-D-Gal-(1→3)-β-D-Gal-(1→4)-β-D-Xyl]-[core protein] + UDP-N-acetyl-α-D-galactosamine => a 3-O-[β-D-GalNAc-(1→4)-β-D-GlcA-(1→3)-β-D-Gal-(1→3)-β-D-Gal-(1→4)-β-D-Xyl]-L-seryl-[protein] + H+ + UDP in the cytosol. glucuronylgalactosylproteoglycan 4-beta-N-acetylgalactosaminyltransferase, encoded by (L_digitata_M_contig7847_1_1) or (L_digitata_M_contig76364_1_1 and L_digitata_M_contig92355_2_2 and L_digitata_M_contig94351_1_1).
- UDP-α-D-glucuronate + a 3-O-[β-D-GalNAc-(1→4)-β-D-GlcA-(1→3)-β-D-Gal-(1→3)-β-D-Gal-(1→4)-β-D-Xyl]-L-seryl-[protein] => a 3-O-[β-D-GlcA-(1→3)-β-D-GalNAc-(1→4)-β-D-GlcA-(1→3)-β-D-Gal-(1→3)-β-D-Gal-(1→4)-β-D-Xyl]-L-seryl-[protein] + UDP + H+ in the cytosol. RXN-16324, encoded by (L_digitata_M_contig134809_1_1 and L_digitata_M_contig46608_1_1) or (L_digitata_M_contig137620_1_1).
- UDP-N-acetyl-α-D-galactosamine + a 3-O-[β-D-GlcA-(1→3)-β-D-GalNAc-(1→4)-β-D-GlcA-(1→3)-β-D-Gal-(1→3)-β-D-Gal-(1→4)-β-D-Xyl]-L-seryl-[protein] => H+ + UDP + a 3-O-[β-D-GalNAc-(1→4)-β-D-GlcA-(1→3)-β-D-GalNAc-(1→4)-β-D-GlcA-(1→3)-β-D-Gal-(1→3)-β-D-Gal-(1→4)-β-D-Xyl]-L-seryl-[protein] in the cytosol. RXN-16325, encoded by (L_digitata_M_contig134809_1_1 and L_digitata_M_contig46608_1_1) or (L_digitata_M_contig137620_1_1).